DTTP biosynthesis in Phenylobacterium haematophilum

Class: Pyrimidine metabolism. Proteins placed by automatic annotation (unreviewed entries).

Member: thymidylate synthase (EC 2.1.1.45). Genes: thyA (GGQ61_003015, A0A840A4H0)
  dUMP + (6R)-5,10-methylene-5,6,7,8-tetrahydrofolate = 7,8-dihydrofolate + dTMP [RHEA:12104]
